Receptor: MCHR1
Organism: Gallus gallus

Ligands in cell-cell communication lists:
- PMCH: listed by ConnectomeDB2025; inferred from the human pair; PMID 10421367, 10421368, 11375253, 11478907, 11839762